Gut microbiome atlas model msp_0979: genome-scale metabolic model of unclassified Christensenellaceae-Catabacteriaceae (metagenomic species pangenome msp_0979)
An automatically built model of a metagenomic species pangenome from the Human Gut Microbiome Atlas. It has no gene rules.

The model has 1236 reactions, 1257 metabolites and 0 genes. Metabolites by compartment: cytosol 1118, boundary 138, extracellularC 1.
The model file names no subsystems; reactions are grouped by the subsystem or pathway that their identifiers have in BiGG, VMH, KEGG or MetaCyc, so a group may be only a fragment of its pathway.

Subsystems (reactions, genes):
- Reactions with no subsystem: 350, 0
- Transport: 149, 0
- Exchange and demand reactions: 129, 0
- Purine metabolism: 58, 0
- Pyrimidine metabolism: 44, 0
- Cysteine and methionine metabolism: 21, 0
- Glycolysis / Gluconeogenesis: 17, 0
- Porphyrin and chlorophyll metabolism: 17, 0
- Glycine, serine and threonine metabolism: 17, 0
- Galactose metabolism: 17, 0
- Aminoacyl-tRNA biosynthesis: 17, 0
- Pentose phosphate pathway: 16, 0
- Starch and sucrose metabolism: 15, 0
- Nicotinate and nicotinamide metabolism: 15, 0
- Terpenoid backbone biosynthesis: 15, 0
- Alanine, aspartate and glutamate metabolism: 14, 0
- Pentose and glucuronate interconversions: 13, 0
- Arginine and proline metabolism: 13, 0
- Valine, leucine and isoleucine biosynthesis: 13, 0
- Amino sugar and nucleotide sugar metabolism: 12, 0
- Lysine biosynthesis: 11, 0
- Phenylalanine, tyrosine and tryptophan biosynthesis: 11, 0
- Fatty acid biosynthesis: 11, 0
- Glycerolipid metabolism: 11, 0
- Pantothenate and CoA biosynthesis: 10, 0
- Drug metabolism - other enzymes: 10, 0
- Thiamine metabolism: 9, 0
- One carbon pool by folate: 9, 0
- Pyruvate metabolism: 8, 0
- Peptidoglycan biosynthesis: 8, 0
- Streptomycin biosynthesis: 7, 0
- Propanoate metabolism: 6, 0
- Glyoxylate and dicarboxylate metabolism: 6, 0
- Ubiquinone and other terpenoid-quinone biosynthesis: 6, 0
- Vitamin B6 metabolism: 5, 0
- Phenylalanine metabolism: 5, 0
- Methane metabolism: 5, 0
- Citrate cycle (TCA cycle): 5, 0
- Butanoate metabolism: 5, 0
- Sphingolipid metabolism: 5, 0
- Riboflavin metabolism: 4, 0
- D-Alanine metabolism: 4, 0
- Tryptophan metabolism: 4, 0
- Glycerophospholipid metabolism: 4, 0
- Valine, leucine and isoleucine degradation: 4, 0
- Cyanoamino acid metabolism: 4, 0
- Primary bile acid biosynthesis: 4, 0
- Glutathione metabolism: 3, 0
- Fructose and mannose metabolism: 3, 0
- Folate biosynthesis: 3, 0
- Inositol phosphate metabolism: 3, 0
- Retinol metabolism: 3, 0
- Lysine degradation: 3, 0
- D-Arginine and D-ornithine metabolism: 3, 0
- Selenocompound metabolism: 3, 0
- Drug metabolism - cytochrome P450: 3, 0
- Taurine and hypotaurine metabolism: 2, 0
- Synthesis and degradation of ketone bodies: 2, 0
- Carbon fixation in photosynthetic organisms: 2, 0
- Biotin metabolism: 2, 0
- L-idonate degradation: 2, 0
- Histidine metabolism: 2, 0
- Benzoate degradation: 2, 0
- D-Glutamine and D-glutamate metabolism: 2, 0
- Aminobenzoate degradation: 2, 0
- Butirosin and neomycin biosynthesis: 2, 0
- Naphthalene degradation: 2, 0
- Fatty Acid Degradation: 2, 0
- Ether lipid metabolism: 2, 0
- Chloroalkane and chloroalkene degradation: 2, 0
- (aminomethyl)phosphonate degradation: 1, 0
- superoxide radicals degradation: 1, 0
- glucose and glucose-1-phosphate degradation: 1, 0
- Carbon fixation pathways in prokaryotes: 1, 0
- Sulfur metabolism: 1, 0
- S-methyl-5-thio-alpha-D-ribose 1-phosphate degradation II: 1, 0
- sorbitol biosynthesis II: 1, 0
- Nitrogen metabolism: 1, 0
- succinoglycan biosynthesis: 1, 0
- sedoheptulose bisphosphate bypass: 1, 0
- L-lysine biosynthesis I: 1, 0
- superpathway of seleno-compound metabolism: 1, 0
- arachidonate metabolites biosynthesis: 1, 0
- lactose degradation II: 1, 0
- Tyrosine metabolism: 1, 0
- Phenylpropanoid biosynthesis: 1, 0
- Caprolactam degradation: 1, 0
- Chlorocyclohexane and chlorobenzene degradation: 1, 0
- Styrene degradation: 1, 0
- Xylene degradation: 1, 0
- Biosynthesis of ansamycins: 1, 0
- Metabolism of xenobiotics by cytochrome P450: 1, 0
- formaldehyde oxidation II (glutathione-dependent): 1, 0
- long-chain fatty acid activation: 1, 0
- N-Glycan biosynthesis: 1, 0
- Glycosphingolipid biosynthesis - ganglio series: 1, 0
- Penicillin and cephalosporin biosynthesis: 1, 0
- UREA CYCLE: 1, 0
- vancomycin resistance I: 1, 0
- Ascorbate and aldarate metabolism: 1, 0
- Biosynthesis of unsaturated fatty acids: 1, 0
- superpathway of branched chain amino acid biosynthesis: 1, 0
- superpathway of phospholipid biosynthesis I (bacteria): 1, 0
- Flavone and flavonol biosynthesis: 1, 0
- Arachidonic acid metabolism: 1, 0
- 1,5-anhydrofructose degradation: 1, 0
- ATP biosynthesis: 1, 0
- L-leucine degradation I: 1, 0

Biomass reaction Biomass_Bacteria: 54.613 H2O + 59.98 ATP + 0.001787 NAD + 4.5e-05 NADH + 0.000335 NADPH + 0.000112 NADP + 0.000168 CoA + 0.01128 NH3 + 0.000223 FAD + 0.000223 Pyridoxal phosphate + 0.000223 S-Adenosyl-L-methionine + 0.000279 Acetyl-CoA + 0.2557 L-Glutamate + 0.000223 Heme + 0.003008 Mn2+ + 0.5953 Glycine + 0.003008 Zn2+ + 0.4991 L-Alanine + 0.2091 GTP + 0.3334 L-Lysine + 0.2342 L-Aspartate + 0.000223 GSH + 0.00376 Sulfate + 0.2874 L-Arginine + 0.1298 CTP + 0.2557 L-Glutamine + 0.2097 L-Serine + 0.000223 TPP + 0.003008 Cu2+ + 0.1493 L-Methionine + 0.1401 UTP + 0.004512 Ca2+ + 0.05523 L-Tryptophan + 0.18 L-Phenylalanine + 0.134 L-Tyrosine + 3.1e-05 Malonyl-CoA + 9.8e-05 Succinyl-CoA + 0.08899 L-Cysteine + 0.000223 Tetrahydrofolate + 0.004512 Cl- + 0.4378 L-Leucine + 0.02481 dATP + 0.03327 Putrescine + 0.0921 L-Histidine + 0.000223 5-10-Methylenetetrahydrofolate + 0.2148 L-Proline + 0.2342 L-Asparagine + 0.003008 Co2+ + 0.4119 L-Valine + 0.2465 L-Threonine + 0.000223 10-Formyltetrahydrofolate + 0.000223 Chorismate + 0.000223 Riboflavin + 0.02561 dGTP + 0.007519 Mg + 0.006744 Spermidine + 0.2823 L-Isoleucine + 0.000223 5-Methyltetrahydrofolate + 0.02561 dCTP + 0.02481 TTP + 0.000223 Siroheme + 5.5e-05 Bactoprenyl diphosphate + 0.006767 Fe2+ + 0.006767 fe3 + 0.001345 two linked disacharide tripeptide murein units (uncrosslinked, middle of chain) + 0.000605 two disacharide linked murein units, tripeptide crosslinked tetrapeptide (A2pm->D-ala) (middle of chain) + 0.005381 two linked disacharide tetrapeptide murein units (uncrosslinked, middle of chain) + 0.005448 two disacharide linked murein units, tetrapeptide corsslinked tetrapeptide (A2pm->D-ala) (middle of chain) + 0.000673 three disacharide linked murein units (tetrapeptide crosslinked tetrapeptide (A2pm->D-ala) & tetrapeptide corsslinked tetrapeptide (A2pm->D-ala)) (middle of chain) => 59.81 ADP + 58.8062 Phosphate + 0.7498 PPi + 59.81 H+ + Biomass